Heme biosynthesis in Labilithrix luteola DSM 27648

Genome GCF_001263205.1 (Myxococcota); 12 of 14 orthologous groups present.

- GlnS, Glutamyl-tRNA synthetase (COG0008; EC 6.1.1.17): AKJ09_RS12610 (WP_146647440.1, 486 aa), AKJ09_RS12845 (WP_146647485.1, 320 aa), AKJ09_RS46790 (WP_146654353.1, 773 aa)
  tRNA(Glu) + L-glutamate + ATP = L-glutamyl-tRNA(Glu) + AMP + diphosphate
- HemA, Glutamyl-tRNA reductase (COG0373; EC 1.2.1.70): AKJ09_RS23605 (WP_146649467.1, 455 aa)
  (S)-4-amino-5-oxopentanoate + tRNA(Glu) + NADP(+) = L-glutamyl-tRNA(Glu) + NADPH + H(+)
- HemL, Glutamate-1-semialdehyde aminotransferase (COG0001; EC 5.4.3.8): AKJ09_RS23210 (WP_169927779.1, 4320 aa), AKJ09_RS27065 (WP_275936650.1, 362 aa), AKJ09_RS55635 (WP_275936649.1, 63 aa)
  (S)-4-amino-5-oxopentanoate = 5-aminolevulinate
- HemB, Delta-aminolevulinic acid dehydratase (porphobilinogen synthase) (COG0113; EC 4.2.1.24): AKJ09_RS30535 (WP_146651394.1, 328 aa)
  2 5-aminolevulinate = porphobilinogen + 2 H2O + H(+)
- HemC, Porphobilinogen deaminase (COG0181; EC 2.5.1.61): AKJ09_RS23610 (WP_146649468.1, 301 aa)
  4 porphobilinogen + H2O = hydroxymethylbilane + 4 NH4(+)
- HemD, Uroporphyrinogen-III synthase (COG1587; EC 4.2.1.75): AKJ09_RS30550 (WP_146651397.1, 510 aa)
  hydroxymethylbilane = uroporphyrinogen III + H2O
- HemE, Uroporphyrinogen-III decarboxylase (COG0407; EC 4.1.1.37): AKJ09_RS46505 (WP_169928476.1, 341 aa)
  uroporphyrinogen III + 4 H(+) = coproporphyrinogen III + 4 CO2
- HemN, Coproporphyrinogen III oxidase, SAM-dependent (COG0635; EC 1.3.98.3): AKJ09_RS43060 (WP_146653665.1, 399 aa)
  coproporphyrinogen III + 2 S-adenosyl-L-methionine = protoporphyrinogen IX + 2 5'-deoxyadenosine + 2 L-methionine + 2 CO2
- HemY, Protoporphyrinogen IX oxidase (COG1232; EC 1.3.3.4): AKJ09_RS46495 (WP_146654300.1, 468 aa), AKJ09_RS51845 (WP_146655282.1, 431 aa)
  protoporphyrinogen IX + 3 O2 = protoporphyrin IX + 3 H2O2
- HemJ, Protoporphyrinogen oxidase HemJ (COG1981; EC 1.3.99.-): AKJ09_RS48675 (WP_146654697.1, 143 aa)
- HemH, Protoheme ferro-lyase (ferrochelatase) (COG0276; EC 4.99.1.1): AKJ09_RS46500 (WP_146654301.1, 318 aa)
- CysG2, Siroheme synthase (precorrin-2 oxidase/ferrochelatase domain) (COG1648; EC 1.3.1.76): AKJ09_RS54635 (WP_240488362.1, 191 aa)
  precorrin-2 + NAD(+) = sirohydrochlorin + NADH + 2 H(+)
Not found in this genome: HemF (COG0408), FldA (COG0716)
